A KEGG organism pathway
Organism: Candidatus Ruthia endofausta (Prokaryotes > Bacteria > other Gammaproteobacteria > Ruthturnera)
Genes are placed on KEGG's reference pathway by orthology. The organism may not use every step.

## Reactions
- L-Glutamate <=> Ammonia + 2-Oxoglutarate. L-Glutamate + NADP+ + H2O <=> 2-Oxoglutarate + Ammonia + NADPH + H+ (R00248, EC 1.4.1.13). Catalysed by glutamate synthase (NADPH) large chain: gltB (HUE58_05265); glutamate synthase (NADPH) small chain: HUE58_04375.
- L-Glutamine + 2-Oxoglutarate => L-Glutamate. 2 L-Glutamate + NADP+ <=> L-Glutamine + 2-Oxoglutarate + NADPH + H+ (R00114, EC 1.4.1.13). Catalysed by glutamate synthase (NADPH) large chain: gltB; glutamate synthase (NADPH) small chain: HUE58_04375.
- L-Glutamate => L-Glutamine. ATP + L-Glutamate + Ammonia <=> ADP + Orthophosphate + L-Glutamine (R00253, EC 6.3.1.2). Catalysed by glutamine synthetase: glnA (HUE58_02185).
- L-Glutamine => Ammonia + L-Glutamate. L-Glutamine + H2O <=> L-Glutamate + Ammonia (R00256, EC 6.3.5.5). Catalysed by carbamoyl-phosphate synthase large subunit: carB (HUE58_04405); carbamoyl-phosphate synthase small subunit: carA (HUE58_04415).
- L-Glutamine => Carbamoyl phosphate. 2 ATP + L-Glutamine + HCO3- + H2O <=> 2 ADP + Orthophosphate + L-Glutamate + Carbamoyl phosphate (R00575, EC 6.3.5.5). Catalysed by carbamoyl-phosphate synthase large subunit: carB; carbamoyl-phosphate synthase small subunit: carA.
- L-Glutamine => D-Glucosamine 6-phosphate. L-Glutamine + D-Fructose 6-phosphate <=> L-Glutamate + D-Glucosamine 6-phosphate (R00768, EC 2.6.1.16). Catalysed by glutamine---fructose-6-phosphate transaminase (isomerizing): glmS (HUE58_04505).
- L-Glutamine => 5-Phosphoribosylamine. 5-Phosphoribosylamine + Diphosphate + L-Glutamate <=> L-Glutamine + 5-Phospho-alpha-D-ribose 1-diphosphate + H2O (R01072, EC 2.4.2.14). Catalysed by amidophosphoribosyltransferase: purF (HUE58_05130).
- L-Alanine => Pyruvate. L-Alanine + Glyoxylate <=> Pyruvate + Glycine (R00369, EC 2.6.1.44). Catalysed by alanine-glyoxylate transaminase / serine-glyoxylate transaminase / serine-pyruvate transaminase: HUE58_01025.
- L-Aspartate <=> Oxaloacetate. L-Aspartate + 2-Oxoglutarate <=> Oxaloacetate + L-Glutamate (R00355, EC 2.6.1.1). Catalysed by aspartate aminotransferase: HUE58_01695.
- L-Aspartate => Oxaloacetate. L-Aspartate + H2O + Oxygen <=> Oxaloacetate + Ammonia + Hydrogen peroxide (R00357, EC 1.4.3.16). Catalysed by L-aspartate oxidase: nadB (HUE58_04845).
- L-Asparagine => L-Aspartate. L-Asparagine + H2O <=> L-Aspartate + Ammonia (R00485, EC 3.5.1.1). Catalysed by L-asparaginase: HUE58_00555.
- L-Aspartate <=> L-Asparagine. ATP + L-Aspartate + L-Glutamine + H2O <=> AMP + Diphosphate + L-Asparagine + L-Glutamate (R00578, EC 6.3.5.4). Catalysed by asparagine synthase (glutamine-hydrolysing): HUE58_01355.
- L-Aspartate => N6-(1,2-Dicarboxyethyl)-AMP. GTP + IMP + L-Aspartate <=> GDP + Orthophosphate + N6-(1,2-Dicarboxyethyl)-AMP (R01135, EC 6.3.4.4). Catalysed by adenylosuccinate synthase: HUE58_02420.
- N6-(1,2-Dicarboxyethyl)-AMP => Fumarate. N6-(1,2-Dicarboxyethyl)-AMP <=> Fumarate + AMP (R01083, EC 4.3.2.2). Catalysed by adenylosuccinate lyase: purB (HUE58_05050).
- L-Aspartate => N-Carbamoyl-L-aspartate. Carbamoyl phosphate + L-Aspartate <=> Orthophosphate + N-Carbamoyl-L-aspartate (R01397, EC 2.1.3.2). Catalysed by aspartate carbamoyltransferase catalytic subunit: HUE58_05940.
- L-Aspartate => N-(L-Arginino)succinate. ATP + L-Citrulline + L-Aspartate <=> AMP + Diphosphate + N-(L-Arginino)succinate (R01954, EC 6.3.4.5). Catalysed by argininosuccinate synthase: HUE58_06640.
- N-(L-Arginino)succinate => Fumarate. N-(L-Arginino)succinate <=> Fumarate + L-Arginine (R01086, EC 4.3.2.1). Catalysed by argininosuccinate lyase: argH (HUE58_00205).

This pathway is Alanine, aspartate and glutamate metabolism - Candidatus Ruthia endofausta.
KEGG pathway reo00250
Class: Metabolism > Amino acid metabolism
